Pectin degradation in Flavivirga rizhaonensis

Class: Glycan metabolism. Proteins placed by automatic annotation (unreviewed entries).

Sub-pathway: 2-dehydro-3-deoxy-D-gluconate from pectin
Step 4 of 5: 5-dehydro-4-deoxy-D-glucuronate isomerase (EC 5.3.1.17). Genes: kduI (EM932_01135, A0A4S1E2B3)
  5-dehydro-4-deoxy-D-glucuronate = 3-deoxy-D-glycero-2,5-hexodiulosonate [RHEA:23896]
